2582419.3 (emmamglass/ProbioticsAndWomensHealth): Citrate cycle (TCA cycle)
Organism: Dialister hominis
4 reactions and 7 genes.
The model file names no subsystems; reactions are grouped by the subsystem or pathway that their identifiers have in BiGG, VMH, KEGG or MetaCyc, so a group may be only a fragment of its pathway.
Identifiers like dho:Dia5BBH33_03370 are KEGG genes, often of other species, which seem to stand in for this genome's matching genes.

1. Succinate Thiokinase (rxn28991_c), EC 6.2.1.5
   Succinate + ATP + CoA <=> Succinyl-CoA + ADP + Phosphate  (cytosol)
   Genes: dho:Dia5BBH33_03370 or dho:Dia5BBH33_03380

2. Complex_II (rxn30643_c), EC 1.3.5.1
   Q + Succinate <=> Fumarate + QH2  (cytosol)
   Genes: dho:Dia5BBH33_19960 or gfe:Gferi_05280

3. Fumarate Hydratase (rxn33856_c), EC 4.2.1.2
   L-Malate <=> H2O + Fumarate  (cytosol)
   Genes: dho:Dia5BBH33_06430

4. Pyruvic Carboxylase (rxn28116_c), EC 6.4.1.1
   H2CO3 + ATP + Pyruvate => ADP + Phosphate + Oxaloacetate + H+  (cytosol)
   Genes: dho:Dia5BBH33_04250 or ock:EXM22_15195

Genes: dho:Dia5BBH33_03370, dho:Dia5BBH33_03380, dho:Dia5BBH33_19960, gfe:Gferi_05280, dho:Dia5BBH33_04250, ock:EXM22_15195, dho:Dia5BBH33_06430